# Benzoate degradation - Streptococcus mitis
KEGG pathway smb00362
Organism: Streptococcus mitis (Prokaryotes > Bacteria > Bacilli > Streptococcus)
Derived from the reference map by orthology, which does not show that the pathway is active here.
Class: Metabolism > Xenobiotics biodegradation and metabolism

## Reactions
  2-Hydroxymuconate <=> gamma-Oxalocrotonate (R03966, EC 5.3.2.6). Catalysed by 4-oxalocrotonate tautomerase: xylH (smi_1130).
